EMBL GEMs Xylella fastidiosa 9a5c: Inorganic Ion Transport and Metabolism
Organism: Xylella fastidiosa 9a5c
28 reactions and 17 genes.
The model file names no subsystems; reactions are grouped by the subsystem or pathway that their identifiers have in BiGG, VMH, KEGG or MetaCyc, so a group may be only a fragment of its pathway.

1. Calcium / sodium antiporter (1:1) (CAt6pp)
   Calcium [cytosol] + Sodium [periplasm] <-> Sodium [cytosol] + Calcium [periplasm]

2. Chloride transport out via proton antiport (2:1) (periplasm) (CLt3_2pp)
   H+ [cytosol] + 2 Chloride [periplasm] -> 2 Chloride [cytosol] + H+ [periplasm]

3. Cobalt (Co+2) transport out via proton antiport (periplasm) (COBALT2t3pp)
   Co2+ [cytosol] + H+ [periplasm] -> H+ [cytosol] + Co2+ [periplasm]
   Genes: WP_031337055.1

4. Cuprous Oxidase (Cu+1) (CU1Opp), EC 1.16.3
   4 Cu+ + 4 H+ + O2 -> 4 Cu2+ + 2 H2O  (periplasm)
   Genes: WP_010895091.1 or WP_042462598.1

5. Copper transport in via permease (no H+) (CU2tpp)
   Cu2+ [periplasm] -> Cu2+ [cytosol]

6. Iron (II) transport via ABC system (periplasm) (FE2abcpp)
   ATP [cytosol] + H2O [cytosol] + Fe2+ [periplasm] -> ADP [cytosol] + Fe2+ [cytosol] + H+ [cytosol] + Phosphate [cytosol]
   Genes: WP_010892635.1

7. Fe-enterobactin transport via ABC system (periplasm) (FEENTERabcpp), EC 3.6.3.34
   ATP [cytosol] + H2O [cytosol] + Fe-enterobactin [periplasm] -> ADP [cytosol] + Fe-enterobactin [cytosol] + H+ [cytosol] + Phosphate [cytosol]

8. Enterochelin Esterase (Fe containing) (ENTERES2)
   Fe-enterobactin + 3 H2O -> 3 2,3-dihydroxybenzoylserine + Fe3+ + 3 H+  (cytosol)

9. Enterochelin transport (secretion periplasm) (FEENTERtex)
   Enterochelin [periplasm] + H+ [periplasm] -> H+ [cytosol] + Enterochelin [extracellular space]
   Genes: WP_010894590.1 or WP_010895004.1

10. Ferroxidase (FEROpp), EC 1.16.3.1
   4 Fe2+ + 4 H+ + O2 -> 4 Fe3+ + 2 H2O  (periplasm)
   Genes: WP_010895091.1 or WP_042462598.1

11. Magnesium (+2) transport in via diffusion (MG2tpp)
   Magnesium [periplasm] -> Magnesium [cytosol]

12. Manganese (Mn+2) transport out via proton antiport (periplasm) (MN2t3pp)
   Mn2+ [cytosol] + H+ [periplasm] -> H+ [cytosol] + Mn2+ [periplasm]
   Genes: WP_031337055.1

13. Molybdate transport via ABC system (periplasm) (MOBDabcpp), EC 3.6.3.29
   ATP [cytosol] + H2O [cytosol] + Molybdate [periplasm] -> ADP [cytosol] + H+ [cytosol] + Molybdate [cytosol] + Phosphate [cytosol]
   Genes: WP_010893848.1 and WP_010893849.1 and WP_010893850.1 and WP_010893851.1

14. Ammonia reversible transport (periplasm) (NH4tpp)
   Ammonium [periplasm] <-> Ammonium [cytosol]
   Genes: WP_010894310.1 (can also be spontaneous)

15. Nickle (Ni+2) transport out via proton antiport (periplasm) (NI2t3pp)
   Nickel [cytosol] + H+ [periplasm] -> H+ [cytosol] + Nickel [periplasm]
   Genes: WP_031337055.1

16. O2 transport via diffusion (periplasm) (O2tpp)
   O2 [periplasm] <-> O2 [cytosol]
   Genes: none (spontaneous)

17. Phosphate transport via ABC system (uptake, periplasm) (PIuabcpp), EC 3.6.3.27
   ATP [cytosol] + H2O [cytosol] + Phosphate [periplasm] -> ADP [cytosol] + H+ [cytosol] + 2 Phosphate [cytosol]
   Genes: WP_010894590.1 and WP_010894591.1 and WP_010894592.1 and WP_010894593.1

18. Salmochelin S4 Fe III transport via ABC system periplasm (SALCHS4FEabcpp)
   ATP [cytosol] + H2O [cytosol] + Salmochelin-S4-Fe-III [periplasm] -> ADP [cytosol] + H+ [cytosol] + Phosphate [cytosol] + Salmochelin-S4-Fe-III [cytosol]

19. Salmochelin S4 Fe III reduction Fe III unloading (SALCHS4FER1)
   Flavin adenine dinucleotide reduced + 2 Salmochelin-S4-Fe-III -> Flavin adenine dinucleotide oxidized + 2 Fe2+ + 2 H+ + 2 Salmochelin-S4  (cytosol)

20. Salmochelin S4 transport secretion periplasm (SALCHS4tex)
   H+ [periplasm] + Salmochelin-S4 [periplasm] -> H+ [cytosol] + Salmochelin-S4 [extracellular space]

21. Sulfate transport via ABC system (periplasm) (SULabcpp), EC 3.6.3.25
   ATP [cytosol] + H2O [cytosol] + Sulfate [periplasm] -> ADP [cytosol] + H+ [cytosol] + Phosphate [cytosol] + Sulfate [cytosol]
   Genes: WP_010893848.1 and WP_010893849.1 and WP_010893850.1 and WP_010893851.1

22. Thiosulfate transport via ABC system (periplasm) (TSULabcpp), EC 3.6.3.25
   ATP [cytosol] + H2O [cytosol] + Thiosulfate [periplasm] -> ADP [cytosol] + H+ [cytosol] + Phosphate [cytosol] + Thiosulfate [cytosol]
   Genes: WP_010893848.1 and WP_010893849.1 and WP_010893850.1 and WP_010893851.1

23. Cadmium (Cd+2) transport out via proton antiport (periplasm) (CD2t3pp)
   Cadmium [cytosol] + H+ [periplasm] -> H+ [cytosol] + Cadmium [periplasm]
   Genes: WP_031337055.1

24. Cadmium (+2) transport in via permease (no H+) (CD2tpp)
   Cadmium [periplasm] -> Cadmium [cytosol]

25. Potassium transport in via proton symport (periplasm) (Kt2pp)
   H+ [periplasm] + Potassium [periplasm] -> H+ [cytosol] + Potassium [cytosol]
   Genes: WP_010893927.1 or WP_010894369.1

26. Potassium transport out via proton antiport (periplasm) (Kt3pp)
   Potassium [cytosol] + H+ [periplasm] -> H+ [cytosol] + Potassium [periplasm]
   Genes: WP_010894589.1

27. Zinc (Zn+2) transport out via proton antiport (periplasm) (ZN2t3pp)
   Zinc [cytosol] + H+ [periplasm] -> H+ [cytosol] + Zinc [periplasm]
   Genes: WP_031337055.1

28. Zinc transport in via permease (no H+) (ZN2tpp)
   Zinc [periplasm] -> Zinc [cytosol]